Pathway: Pentose phosphate pathway - Chrysoperla carnea
KEGG pathway ccrn00030
Organism: Chrysoperla carnea (Eukaryotes > Animals > Insects > other Insecta)
Projected from a reference pathway through KEGG orthologs, so not all of it need apply to this organism.
Class: Metabolism > Carbohydrate metabolism

The pentose phosphate pathway is a process of glucose turnover that produces NADPH as reducing equivalents and pentoses as essential parts of nucleotides. There are two different phases in the pathway. One is irreversible oxidative phase in which glucose-6P is converted to ribulose-5P by oxidative decarboxylation, and NADPH is generated. The other is reversible non-oxidative phase in which phosphorylated sugars are interconverted to generate xylulose-5P, ribulose-5P, and ribose-5P. Phosphoribosyl pyrophosphate (PRPP) formed from ribose-5P is an activated compound used in the biosynthesis of histidine and purine/pyrimidine nucleotides. This pathway map also shows the Entner-Doudoroff pathway where 6-P-gluconate is dehydrated and then cleaved into pyruvate and glyceraldehyde-3P.

## Pentose phosphate pathway (Pentose phosphate cycle) (module M00004, complete in this genome)
(1) beta-D-Glucose 6-phosphate => D-Glucono-1,5-lactone 6-phosphate. beta-D-Glucose 6-phosphate + NADP+ <=> D-Glucono-1,5-lactone 6-phosphate + NADPH + H+ (R02736, EC 1.1.1.363, 1.1.1.49). Catalysed by glucose-6-phosphate 1-dehydrogenase: Zw (123302352). Alternatively: beta-D-Glucose 6-phosphate + NAD+ <=> D-Glucono-1,5-lactone 6-phosphate + NADH + H+ (R10907, EC 1.1.1.363). Catalysed by glucose-6-phosphate 1-dehydrogenase: Zw.
(2) D-Glucono-1,5-lactone 6-phosphate => 6-Phospho-D-gluconate. D-Glucono-1,5-lactone 6-phosphate + H2O <=> 6-Phospho-D-gluconate (R02035, EC 3.1.1.31). Catalysed by 6-phosphogluconolactonase: 123295561.
(3) 6-Phospho-D-gluconate => D-Ribulose 5-phosphate. 6-Phospho-D-gluconate + NADP+ <=> D-Ribulose 5-phosphate + CO2 + NADPH + H+ (R01528, EC 1.1.1.44). Catalysed by 6-phosphogluconate dehydrogenase: Pgd (123305804). Alternatively: 6-Phospho-D-gluconate + NAD+ <=> D-Ribulose 5-phosphate + CO2 + NADH + H+ (R10221, EC 1.1.1.343). Catalysed by 6-phosphogluconate dehydrogenase: Pgd.
(4) D-Ribulose 5-phosphate <=> D-Xylulose 5-phosphate (R01529, EC 5.1.3.1). Catalysed by ribulose-phosphate 3-epimerase: Rpe (123290858).
(5) From the product of step 3: D-Ribulose 5-phosphate <=> D-Ribose 5-phosphate. D-Ribose 5-phosphate <=> D-Ribulose 5-phosphate (R01056, EC 5.3.1.6). Catalysed by ribose 5-phosphate isomerase A: Rpi (123293433).
(6) D-Ribose 5-phosphate + D-Xylulose 5-phosphate <=> Sedoheptulose 7-phosphate + D-Glyceraldehyde 3-phosphate. Sedoheptulose 7-phosphate + D-Glyceraldehyde 3-phosphate <=> D-Ribose 5-phosphate + D-Xylulose 5-phosphate (R01641, EC 2.2.1.1). Catalysed by transketolase: 123302344.
(7) Sedoheptulose 7-phosphate + D-Glyceraldehyde 3-phosphate <=> D-Erythrose 4-phosphate + D-Fructose 6-phosphate (R08575, EC 2.2.1.2). Catalysed by transaldolase: Taldo (123291719).
(8) D-Erythrose 4-phosphate + D-Xylulose 5-phosphate <=> D-Fructose 6-phosphate + D-Glyceraldehyde 3-phosphate. D-Fructose 6-phosphate + D-Glyceraldehyde 3-phosphate <=> D-Erythrose 4-phosphate + D-Xylulose 5-phosphate (R01067, EC 2.2.1.1). Catalysed by transketolase: 123302344.
(9) D-Fructose 6-phosphate <=> alpha-D-Glucose 6-phosphate. alpha-D-Glucose 6-phosphate <=> D-Fructose 6-phosphate (R13199, EC 5.3.1.9). Catalysed by glucose-6-phosphate isomerase: Pgi (123302392).
(10) alpha-D-Glucose 6-phosphate <=> beta-D-Glucose 6-phosphate (R02739, EC 5.3.1.9). Catalysed by glucose-6-phosphate isomerase: Pgi.

## Further reactions
- D-Fructose 6-phosphate => D-Fructose 1,6-bisphosphate. ATP + D-Fructose 6-phosphate <=> ADP + D-Fructose 1,6-bisphosphate (R00756, EC 2.7.1.11). Catalysed by 6-phosphofructokinase 1: Pfk (123297233).
- D-Fructose 1,6-bisphosphate <=> D-Glyceraldehyde 3-phosphate. D-Fructose 1,6-bisphosphate <=> Glycerone phosphate + D-Glyceraldehyde 3-phosphate (R01068, EC 4.1.2.13). Catalysed by fructose-bisphosphate aldolase, class I: 123292449, Ald1 (123300523).
- D-Ribose 5-phosphate <=> 5-Phospho-alpha-D-ribose 1-diphosphate. ATP + D-Ribose 5-phosphate <=> AMP + 5-Phospho-alpha-D-ribose 1-diphosphate (R01049, EC 2.7.6.1). Catalysed by ribose-phosphate pyrophosphokinase: Prps (123296491).
- D-Fructose 1,6-bisphosphate => D-Fructose 6-phosphate. D-Fructose 1,6-bisphosphate + H2O <=> D-Fructose 6-phosphate + Orthophosphate (R00762, EC 3.1.3.11). Catalysed by fructose-1,6-bisphosphatase I: fbp (123300030).
- alpha-D-Glucose 6-phosphate <=> beta-D-Fructose 6-phosphate (R02740, EC 5.3.1.9). Catalysed by glucose-6-phosphate isomerase: Pgi.
- D-Glycerate => 2-Phospho-D-glycerate. D-Glycerate + ATP <=> 2-Phospho-D-glycerate + ADP (R08572, EC 2.7.1.165). Catalysed by glycerate 2-kinase: 123295518.
- D-Glucose => D-Glucono-1,5-lactone. D-Glucose + Quinone <=> D-Glucono-1,5-lactone + Hydroquinone (R00305, EC 1.1.5.9). Catalysed by glucose 1-dehydrogenase (FAD, quinone): 123290946, 123292454, Gld (123299602), 123299831, 123305514.
- D-Glucono-1,5-lactone => D-Gluconic acid. D-Glucono-1,5-lactone + H2O <=> D-Gluconic acid (R01519, EC 3.1.1.17). Catalysed by gluconolactonase: 123291679, 123299914.
- D-Ribose <=> D-Ribose 5-phosphate. ATP + D-Ribose <=> ADP + D-Ribose 5-phosphate (R01051, EC 2.7.1.15). Catalysed by ribokinase: 123295259.
- alpha-D-Ribose 1-phosphate <=> D-Ribose 5-phosphate (R01057, EC 5.4.2.2). Catalysed by phosphoglucomutase: Pgm2a (123294650), Pgm1 (123305985).
- Sedoheptulose => Sedoheptulose 7-phosphate. ATP + Sedoheptulose <=> ADP + Sedoheptulose 7-phosphate (R01844, EC 2.7.1.14). Catalysed by sedoheptulokinase: 123296975.
- 2-Deoxy-D-ribose 5-phosphate <=> D-Glyceraldehyde 3-phosphate. 2-Deoxy-D-ribose 5-phosphate <=> D-Glyceraldehyde 3-phosphate + Acetaldehyde (R01066, EC 4.1.2.4). Catalysed by deoxyribose-phosphate aldolase: Dera (123305124).
- Deoxyribose <=> 2-Deoxy-D-ribose 5-phosphate. 2-Deoxy-D-ribose 5-phosphate + ADP <=> Deoxyribose + ATP (R02750, EC 2.7.1.15). Catalysed by ribokinase: 123295259.

## Compounds on the reference map, across all species
Pyruvate; D-Glucose; D-Fructose 6-phosphate; D-Ribose 5-phosphate; D-Glyceraldehyde 3-phosphate; 5-Phospho-alpha-D-ribose 1-diphosphate; D-Ribose; 3-Phospho-D-glycerate; D-Glucono-1,5-lactone; D-Ribulose 5-phosphate; 2-Dehydro-3-deoxy-D-gluconate; beta-D-Glucose; D-Xylulose 5-phosphate; D-Gluconic acid; D-Glycerate; D-Erythrose 4-phosphate; 6-Phospho-D-gluconate; D-Fructose 1,6-bisphosphate; D-Glyceraldehyde; alpha-D-Ribose 1-phosphate; 2-Phospho-D-glycerate; alpha-D-Glucose 6-phosphate; 2-Deoxy-D-ribose 1-phosphate; 2-Deoxy-D-ribose 5-phosphate; D-Ribose 1,5-bisphosphate; beta-D-Glucose 6-phosphate; D-Ribulose 1,5-bisphosphate; 6-Phospho-2-dehydro-D-gluconate; D-Glucono-1,5-lactone 6-phosphate; Deoxyribose; Sedoheptulose; 2-Amino-2-deoxy-D-gluconate; 2-Dehydro-3-deoxy-6-phospho-D-gluconate; Sedoheptulose 7-phosphate; D-arabino-Hex-3-ulose 6-phosphate; 2-Keto-D-gluconic acid; D-Glucosaminate-6-phosphate

## Modules complete in this genome
- Pentose phosphate pathway (Pentose phosphate cycle) (M00004)
- PRPP biosynthesis, ribose-5P => PRPP (M00005)
- Pentose phosphate pathway, oxidative phase, glucose-6P => ribulose-5P (M00006)
- Pentose phosphate pathway, non-oxidative phase, fructose-6P => ribose-5P (M00007)

## Related pathways
- Glycolysis / Gluconeogenesis; Pentose and glucuronate interconversions; Galactose metabolism; Purine metabolism; Pyrimidine metabolism; Histidine metabolism; Glyoxylate and dicarboxylate metabolism; Vitamin B6 metabolism
